MapMan bin: Solute transport > carrier-mediated transport > CPA superfamily > CPA-1 family > proton:cation antiporter (NHX)
Species: Fragaria vesca
Database: MapMan bin assignment (PLAZA 5.0)
Identifier: 24.2.8.1.1
Parent bin: Solute transport > carrier-mediated transport > CPA superfamily > CPA-1 family

Genes assigned to this bin (6):
- FvH4_2g24800
- FvH4_3g00030
- FvH4_3g30310
- FvH4_4g17120
- FvH4_6g04140
- FvH4_6g05300
